Organism: Brassica rapa
Source: MapMan bin assignment (PLAZA 5.0)

Genes assigned to this bin (8):
BraA01t03720Z, BraA02t05333Z, BraA02t06413Z, BraA03t13200Z, BraA04t16740Z, BraA05t22030Z, BraA06t23649Z, BraA10t44325Z

MapMan bin: Nutrient uptake > nitrogen assimilation > ammonium assimilation > glutamine synthetase activities > cytosolic glutamine synthetase (GLN1)
Identifier: 25.1.4.1.1
Parent bin: Nutrient uptake > nitrogen assimilation > ammonium assimilation > glutamine synthetase activities
